Folate Metabolism in Hirschia maritima DSM 19733
Subsystem of EMBL GEMs Hirschia maritima DSM 19733, a genome-scale metabolic model of Hirschia maritima DSM 19733. It holds 13 reactions and 11 genes.
The model file names no subsystems; reactions are grouped by the subsystem or pathway that their identifiers have in BiGG, VMH, KEGG or MetaCyc, so a group may be only a fragment of its pathway.

1. Alkaline phosphatase  Dihydroneopterin (AKP1), EC 3.1.3.1
   2-Amino-4-hydroxy-6-(erythro-1,2,3-trihydroxypropyl)dihydropteridine triphosphate + 3 H2O => Dihydroneopterin + 2 H+ + 3 Phosphate  (cytosol)
   Genes: WP_018998059.1

2. Glycolaldehyde dehydrogenase (GCALDD), EC 1.2.1.21
   Glycolaldehyde + H2O + NAD+ => Glycolate + 2 H+ + NADH  (cytosol)
   Genes: WP_018995539.1 or WP_018996325.1 or WP_018998381.1

3. 2-amino-4-hydroxy-6-hydroxymethyldihydropteridine diphosphokinase (HPPK)
   ATP + 2 Amino 4 hydroxy 6 hydroxymethyl 7 8 dihydropteridine => AMP + H+ + 2 Amino 4 hydroxy 6 hydroxymethyl 7 8 dihydropteridine diphosphate  (cytosol)
   Genes: WP_018996360.1

4. Dihydropteroate synthase (FOLD3), EC 2.5.1.15
   4-Aminobenzoate + 2 Amino 4 hydroxy 6 hydroxymethyl 7 8 dihydropteridine diphosphate => Dihydropteroate + Diphosphate  (cytosol)
   Genes: WP_018995643.1 or WP_018996360.1

5. Methylenetetrahydrofolate dehydrogenase (NADP) (MTHFD), EC 1.5.1.5
   5,10-Methylenetetrahydrofolate + NADP+ <=> 5,10-Methenyltetrahydrofolate + NADPH  (cytosol)
   Genes: WP_026296793.1

6. Methenyltetrahydrofolate cyclohydrolase (MTHFC), EC 3.5.4.9
   H2O + 5,10-Methenyltetrahydrofolate <=> 10-Formyltetrahydrofolate + H+  (cytosol)
   Genes: WP_026296793.1

7. Formyltetrahydrofolate deformylase (FTHFD), EC 3.5.1.10
   10-Formyltetrahydrofolate + H2O => Formate + H+ + 5,6,7,8-Tetrahydrofolate  (cytosol)
   Genes: WP_018998043.1

8. Tetrahydrofolate aminomethyltransferase (THFAT), EC 2.1.2.10
   H2O + 5,10-Methenyltetrahydrofolate => 5-Formyltetrahydrofolate + H+  (cytosol)
   Genes: WP_018996692.1

9. Aminomethyltransferase (FOMETRi), EC 2.1.2.10
   5-Formyltetrahydrofolate + H+ => H2O + 5,10-Methenyltetrahydrofolate  (cytosol)
   Genes: WP_033404988.1

10. 5 formethyltetrahydrofolate cyclo ligase (FTHFCL), EC 6.3.3.2
   5-Formyltetrahydrofolate + ATP => ADP + 5,10-Methenyltetrahydrofolate + Phosphate  (cytosol)
   Genes: WP_033404988.1

11. 5-Formyltetrahydrofolate (GLUFT), EC 2.1.2.5
   5-Formyltetrahydrofolate + L-Glutamate + H+ => 5,6,7,8-Tetrahydrofolate + N-Formyl-L-glutamate  (cytosol)

12. 5,10-methylenetetrahydrofolate reductase (NADH) (MTHFR2), EC 1.5.1.20
   2 H+ + 5,10-Methylenetetrahydrofolate + NADH => 5-Methyltetrahydrofolate + NAD+  (cytosol)
   Genes: WP_018997734.1

13. 5,10-methylenetetrahydrofolate reductase (NADH) (MTHFR2_1), EC 1.5.1.20
   H+ + 5,10-Methylenetetrahydrofolate + NADH => 5-Methyltetrahydrofolate + NAD+  (cytosol)
   Genes: WP_018997734.1

Genes: WP_018998059.1, WP_018995643.1, WP_018996360.1, WP_033404988.1, WP_018998043.1, WP_018995539.1, WP_018996325.1, WP_018998381.1, WP_026296793.1, WP_018997734.1, WP_018996692.1